Transport, Inner Membrane in Rhizobium oryzae B4P (part 1 of 2)
Subsystem of EMBL GEMs Rhizobium oryzae B4P, a genome-scale metabolic model of Rhizobium oryzae B4P. It holds 145 reactions and 146 genes.
The model file names no subsystems; reactions are grouped by the subsystem or pathway that their identifiers have in BiGG, VMH, KEGG or MetaCyc, so a group may be only a fragment of its pathway.

1. 1,2 diacylglycerol transport via flipping (periplasm to cytoplasm, n-C16:1)
   1,2-Diacyl-sn-glycerol (dihexadec-9-enoyl, n-C16:1) [periplasm] => 1,2-Diacyl-sn-glycerol (dihexadec-9-enoyl, n-C16:1) [cytosol]

2. 1,2 diacylglycerol transport via flipping (periplasm to cytoplasm, n-C18:1)
   1,2-Diacyl-sn-glycerol (dioctadec-11-enoyl, n-C18:1) [periplasm] => 1,2-Diacyl-sn-glycerol (dioctadec-11-enoyl, n-C18:1) [cytosol]

3. 2-Acyl-sn-glycero-3-phosphoethanolamine (n-C12:0) transporter via facilitated diffusion (periplasm)
   2-Acyl-sn-glycero-3-phosphoethanolamine (n-C12:0) [periplasm] => 2-Acyl-sn-glycero-3-phosphoethanolamine (n-C12:0) [cytosol]

4. 2-Acyl-sn-glycero-3-phosphoethanolamine (n-C14:0) transporter via facilitated diffusion (periplasm)
   2-Acyl-sn-glycero-3-phosphoethanolamine (n-C14:0) [periplasm] => 2-Acyl-sn-glycero-3-phosphoethanolamine (n-C14:0) [cytosol]

5. 2-Acyl-sn-glycero-3-phosphoethanolamine (n-C14:1) transporter via facilitated diffusion (periplasm)
   2-Acyl-sn-glycero-3-phosphoethanolamine (n-C14:1) [periplasm] => 2-Acyl-sn-glycero-3-phosphoethanolamine (n-C14:1) [cytosol]

6. 2-Acyl-sn-glycero-3-phosphoethanolamine (n-C16:1) transporter via facilitated diffusion (periplasm)
   2-Acyl-sn-glycero-3-phosphoethanolamine (n-C16:1) [periplasm] => 2-Acyl-sn-glycero-3-phosphoethanolamine (n-C16:1) [cytosol]

7. 2-Acyl-sn-glycero-3-phosphoethanolamine (n-C18:1) transporter via facilitated diffusion (periplasm)
   2-Acyl-sn-glycero-3-phosphoethanolamine (n-C18:1) [periplasm] => 2-Acyl-sn-glycero-3-phosphoethanolamine (n-C18:1) [cytosol]

8. 2DHGLCNkt tpp
   H+ [periplasm] + 2-Dehydro-D-gluconate [periplasm] => H+ [cytosol] + 2-Dehydro-D-gluconate [cytosol]

9. DHCINM transport via diffusion   periplasm
   3,4-Dihydroxy-trans-cinnamate [periplasm] <=> 3,4-Dihydroxy-trans-cinnamate [cytosol]

10. 3OXOADPt LPAREN pp RPAREN
   H+ [periplasm] + 3-Oxoadipate [periplasm] <=> H+ [cytosol] + 3-Oxoadipate [cytosol]
   Genes: WP_085421577.1

11. 4 hydroxyphenylacetate transport in via proton symport periplasm
   H+ [periplasm] + 4-Hydroxyphenylacetate [periplasm] => H+ [cytosol] + 4-Hydroxyphenylacetate [cytosol]
   Genes: WP_085421865.1

12. Acetate reversible transport via proton symport (periplasm)
   Acetate [periplasm] + H+ [periplasm] <=> Acetate [cytosol] + H+ [cytosol]
   Genes: WP_085421012.1

13. D-alanyl-D-alanine (DalaDala) transport via ABC system (periplasm)
   ATP [cytosol] + H2O [cytosol] + D-Alanyl-D-alanine [periplasm] => ADP [cytosol] + D-Alanyl-D-alanine [cytosol] + H+ [cytosol] + Phosphate [cytosol]
   Genes: (WP_085419789.1 and WP_085419790.1 and WP_085419791.1 and WP_085419792.1 and WP_085419793.1) or (WP_085419789.1 and WP_085419790.1 and WP_085419791.1 and WP_085419793.1 and WP_085420700.1) or (WP_085419789.1 and WP_085419791.1 and WP_085419793.1 and WP_085421265.1 and WP_085424810.1) or (WP_085420841.1 and WP_085421191.1 and WP_085421298.1 and WP_085421324.1 and WP_085421668.1)

14. Arsenite transporter via sodium antiport (periplasm)
   Arsenite [cytosol] + Sodium [periplasm] => Sodium [cytosol] + Arsenite [periplasm]

15. Arsenate reversible transport via symport (periplasm)
   H+ [periplasm] + Arsenate [periplasm] <=> Arsenate [cytosol] + H+ [cytosol]
   Genes: WP_085423202.1

16. L-aspartate transport via ABC system (periplasm), EC 3.6.3.21
   ATP [cytosol] + H2O [cytosol] + L-Aspartate [periplasm] => ADP [cytosol] + L-Aspartate [cytosol] + H+ [cytosol] + Phosphate [cytosol]
   Genes: WP_085424206.1 and WP_085424207.1 and WP_085424208.1 and WP_085424209.1

17. Aspartate transport via proton symport (2 H) (periplasm)
   L-Aspartate [periplasm] + 2 H+ [periplasm] => L-Aspartate [cytosol] + 2 H+ [cytosol]
   Genes: WP_085421012.1 or WP_085423726.1

18. Butanol transport via proton symport (periplasm)
   H+ [periplasm] + Butanol [periplasm] <=> H+ [cytosol] + Butanol [cytosol]

19. Butanesulfonate transport via ABC system (periplasm)
   ATP [cytosol] + H2O [cytosol] + Butanesulfonate [periplasm] => ADP [cytosol] + Butanesulfonate [cytosol] + H+ [cytosol] + Phosphate [cytosol]
   Genes: (WP_085421005.1 and WP_085421782.1 and WP_085421783.1) or (WP_085421782.1 and WP_085421783.1 and WP_085421784.1)

20. Benzyl alcohol transport in via proton symport (periplasm)
   H+ [periplasm] + Benzyl alcohol [periplasm] => H+ [cytosol] + Benzyl alcohol [cytosol]

21. Benzoate transport in via proton symport (periplasm)
   H+ [periplasm] + Benzoate [periplasm] => H+ [cytosol] + Benzoate [cytosol]
   Genes: WP_085421012.1

22. L-Cysteinylglycine (Cys-Gly) transport via ABC system (periplasm)
   ATP [cytosol] + H2O [cytosol] + Cys-Gly [periplasm] => ADP [cytosol] + Cys-Gly [cytosol] + H+ [cytosol] + Phosphate [cytosol]
   Genes: (WP_085419789.1 and WP_085419790.1 and WP_085419791.1 and WP_085419792.1 and WP_085419793.1) or (WP_085419789.1 and WP_085419790.1 and WP_085419791.1 and WP_085419793.1 and WP_085420700.1) or (WP_085419789.1 and WP_085419791.1 and WP_085419793.1 and WP_085421265.1 and WP_085424810.1)

23. Choline transport via ABC system (periplasm)
   ATP [cytosol] + H2O [cytosol] + Choline [periplasm] => ADP [cytosol] + Choline [cytosol] + H+ [cytosol] + Phosphate [cytosol]
   Genes: WP_085424799.1 and WP_085424800.1 and WP_085424801.1 and WP_085424802.1

24. CO2 transporter via diffusion (periplasm)
   CO2 [periplasm] <=> CO2 [cytosol]
   Genes: none (spontaneous)

25. L-carnitine outward transport (H+ antiport)
   L-Carnitine [periplasm] + H+ [periplasm] <=> L-Carnitine [cytosol] + H+ [cytosol]
   Genes: WP_085421577.1

26. Chromate transport via ABC system (periplasm)
   ATP [cytosol] + H2O [cytosol] + Chromate [periplasm] => ADP [cytosol] + H+ [cytosol] + Phosphate [cytosol] + Chromate [cytosol]
   Genes: WP_085422625.1 and WP_085422626.1 and WP_085422627.1 and WP_085422628.1

27. D-arabinose transport via proton antiport (periplasm)
   H+ [periplasm] + D Arabinose [cytosol] => H+ [cytosol] + D Arabinose [periplasm]
   Genes: WP_085420965.1 or WP_085424281.1

28. 1-deoxy-d-xyluose transport
   H+ [periplasm] + 1-deoxy-D-xylulose [periplasm] => 1-deoxy-D-xylulose [cytosol] + H+ [cytosol]

29. Ethanesulfonate transport via ABC system (periplasm)
   ATP [cytosol] + H2O [cytosol] + Ethanesulfonate [periplasm] => ADP [cytosol] + Ethanesulfonate [cytosol] + H+ [cytosol] + Phosphate [cytosol]
   Genes: (WP_085421005.1 and WP_085421782.1 and WP_085421783.1) or (WP_085421364.1 and WP_085421782.1 and WP_085421783.1) or (WP_085421782.1 and WP_085421783.1 and WP_085421784.1)

30. Ethanol reversible transport via diffusion (periplasm)
   Ethanol [periplasm] <=> Ethanol [cytosol]
   Genes: none (spontaneous)

31. Fatty-acid--CoA ligase (isobutanoate transport via vectoral Co-A coupling)
   ATP [cytosol] + CoA [cytosol] + H+ [periplasm] + Isobutyrate [periplasm] => AMP [cytosol] + H+ [cytosol] + Diphosphate [cytosol] + Isobutyryl-CoA [cytosol]
   Genes: WP_085422221.1

32. Fatty-acid--CoA ligase (butanoate transport via vectoral Co-A coupling)
   ATP [cytosol] + CoA [cytosol] + Butyrate (n-C4:0) [periplasm] + H+ [periplasm] => AMP [cytosol] + Butanoyl-CoA [cytosol] + H+ [cytosol] + Diphosphate [cytosol]
   Genes: WP_085422221.1

33. Fatty-acid--CoA ligase (isovalerate transport via vectoral Co-A coupling)
   ATP [cytosol] + CoA [cytosol] + H+ [periplasm] + 3-Methylbutanoic acid [periplasm] => AMP [cytosol] + H+ [cytosol] + Diphosphate [cytosol] + Isovaleryl-CoA [cytosol]
   Genes: WP_085422221.1

34. Iron (II) transport via ABC system (GTP) (periplasm)
   GTP [cytosol] + H2O [cytosol] + Fe2+ [periplasm] => Fe2+ [cytosol] + GDP [cytosol] + H+ [cytosol] + Phosphate [cytosol]
   Genes: WP_085421550.1

35. Iron (III) transport via ABC system (GTP) (periplasm)
   GTP [cytosol] + H2O [cytosol] + Fe3+ [periplasm] => Fe3+ [cytosol] + GDP [cytosol] + H+ [cytosol] + Phosphate [cytosol]
   Genes: WP_085421550.1

36. Enterochelin transport2 via ABC system periplasm
   ATP [cytosol] + Enterochelin [cytosol] + H2O [cytosol] => ADP [cytosol] + H+ [cytosol] + Phosphate [cytosol] + Enterochelin [periplasm]
   Genes: WP_085421765.1

37. Ferulate transport via diffusion   periplasm
   Ferulate [periplasm] <=> Ferulate [cytosol]

38. Fructoselysine transport via proton symport (periplasm)
   Fructoselysine [periplasm] + H+ [periplasm] => Fructoselysine [cytosol] + H+ [cytosol]

39. Fumarate transport via proton symport (2 H) (periplasm)
   Fumarate [periplasm] + 2 H+ [periplasm] => Fumarate [cytosol] + 2 H+ [cytosol]
   Genes: WP_085421012.1 or WP_085423726.1

40. Sn-glycerol-3-phosphocholine transport via ABC system (periplasm)
   ATP [cytosol] + H2O [cytosol] + Sn-Glycero-3-phosphocholine [periplasm] => ADP [cytosol] + Sn-Glycero-3-phosphocholine [cytosol] + H+ [cytosol] + Phosphate [cytosol]
   Genes: (WP_085422076.1 and WP_085422077.1 and WP_085422078.1 and WP_085422546.1) or (WP_085422076.1 and WP_085422077.1 and WP_085422078.1 and WP_085423245.1) or (WP_085422076.1 and WP_085422077.1 and WP_085422078.1 and WP_085423785.1) or (WP_085422076.1 and WP_085422077.1 and WP_085422078.1 and WP_085423804.1)

41. Sn-glycerol-3-phosphoethanolamine transport via ABC system (periplasm)
   ATP [cytosol] + H2O [cytosol] + Sn-Glycero-3-phosphoethanolamine [periplasm] => ADP [cytosol] + Sn-Glycero-3-phosphoethanolamine [cytosol] + H+ [cytosol] + Phosphate [cytosol]
   Genes: (WP_085422076.1 and WP_085422077.1 and WP_085422078.1 and WP_085422546.1) or (WP_085422076.1 and WP_085422077.1 and WP_085422078.1 and WP_085423245.1) or (WP_085422076.1 and WP_085422077.1 and WP_085422078.1 and WP_085423785.1) or (WP_085422076.1 and WP_085422077.1 and WP_085422078.1 and WP_085423804.1)

42. Sn-glycerol-3-phosphoglycerol transport via ABC system (periplasm)
   ATP [cytosol] + H2O [cytosol] + Glycerophosphoglycerol [periplasm] => ADP [cytosol] + Glycerophosphoglycerol [cytosol] + H+ [cytosol] + Phosphate [cytosol]
   Genes: (WP_085422076.1 and WP_085422077.1 and WP_085422078.1 and WP_085422546.1) or (WP_085422076.1 and WP_085422077.1 and WP_085422078.1 and WP_085423245.1) or (WP_085422076.1 and WP_085422077.1 and WP_085422078.1 and WP_085423785.1) or (WP_085422076.1 and WP_085422077.1 and WP_085422078.1 and WP_085423804.1)

43. Sn-glycerol-3-phosphoethanolamine transport via ABC system (periplasm)
   ATP [cytosol] + H2O [cytosol] + Sn-Glycero-3-phospho-1-inositol [periplasm] => ADP [cytosol] + Sn-Glycero-3-phospho-1-inositol [cytosol] + H+ [cytosol] + Phosphate [cytosol]
   Genes: (WP_085422076.1 and WP_085422077.1 and WP_085422078.1 and WP_085422546.1) or (WP_085422076.1 and WP_085422077.1 and WP_085422078.1 and WP_085423245.1) or (WP_085422076.1 and WP_085422077.1 and WP_085422078.1 and WP_085423785.1) or (WP_085422076.1 and WP_085422077.1 and WP_085422078.1 and WP_085423804.1)

44. Sn-glycerol-3-phosphoserine transport via ABC system (periplasm)
   ATP [cytosol] + H2O [cytosol] + Glycerophosphoserine [periplasm] => ADP [cytosol] + Glycerophosphoserine [cytosol] + H+ [cytosol] + Phosphate [cytosol]
   Genes: (WP_085422076.1 and WP_085422077.1 and WP_085422078.1 and WP_085422546.1) or (WP_085422076.1 and WP_085422077.1 and WP_085422078.1 and WP_085423245.1) or (WP_085422076.1 and WP_085422077.1 and WP_085422078.1 and WP_085423785.1) or (WP_085422076.1 and WP_085422077.1 and WP_085422078.1 and WP_085423804.1)

45. D-galactose transport via ABC system (periplasm), EC 3.6.3.17
   ATP [cytosol] + H2O [cytosol] + D-Galactose [periplasm] => ADP [cytosol] + D-Galactose [cytosol] + H+ [cytosol] + Phosphate [cytosol]
   Genes: (WP_085420822.1 and WP_085424741.1 and WP_085424742.1 and WP_085424743.1) or (WP_085424741.1 and WP_085424742.1 and WP_085424743.1 and WP_085425133.1)

46. D-galacturonate transport via proton symport, reversible (periplasm)
   D-Galacturonate [periplasm] + H+ [periplasm] <=> D-Galacturonate [cytosol] + H+ [cytosol]
   Genes: WP_085419752.1

47. D-glucose transport via ABC system (periplasm), EC 3.6.3.17
   ATP [cytosol] + H2O [cytosol] + D-Glucose [periplasm] => ADP [cytosol] + D-Glucose [cytosol] + H+ [cytosol] + Phosphate [cytosol]
   Genes: WP_085420405.1 and WP_085420406.1 and WP_085420407.1 and WP_085423785.1

48. D-glucuronate transport via proton symport, reversible (periplasm)
   D-Glucuronate [periplasm] + H+ [periplasm] <=> D-Glucuronate [cytosol] + H+ [cytosol]
   Genes: WP_085419752.1

49. L-glutamine transport via ABC system (periplasm), EC 3.6.3.21
   ATP [cytosol] + H2O [cytosol] + L-Glutamine [periplasm] => ADP [cytosol] + L-Glutamine [cytosol] + H+ [cytosol] + Phosphate [cytosol]
   Genes: (WP_085420824.1 and WP_085421703.1) or (WP_085419726.1 and WP_085423302.1 and WP_085424008.1) or (WP_085421705.1 and WP_085423302.1 and WP_085423909.1) or (WP_085421706.1 and WP_085423302.1 and WP_085423909.1) or (WP_085422195.1 and WP_085422197.1 and WP_085422198.1 and WP_085422199.1 and WP_085422200.1)

50. L-glutamate transport via ABC system (periplasm), EC 3.6.3.21
   ATP [cytosol] + H2O [cytosol] + L-Glutamate [periplasm] => ADP [cytosol] + L-Glutamate [cytosol] + H+ [cytosol] + Phosphate [cytosol]
   Genes: WP_085424206.1 and WP_085424207.1 and WP_085424208.1 and WP_085424209.1

51. Glycine betaine transport via ABC system (periplasm)
   ATP [cytosol] + H2O [cytosol] + Glycine betaine [periplasm] => ADP [cytosol] + Glycine betaine [cytosol] + H+ [cytosol] + Phosphate [cytosol]
   Genes: (WP_085424799.1 and WP_085424800.1) or (WP_085424978.1 and WP_085424980.1 and WP_085425163.1) or (WP_085424799.1 and WP_085424800.1 and WP_085424801.1 and WP_085424802.1)

52. Glycine betaine transport via proton symport (periplasm)
   Glycine betaine [periplasm] + H+ [periplasm] => Glycine betaine [cytosol] + H+ [cytosol]
   Genes: WP_085421577.1

53. Sn-Glycerol 2-phosphate transport via ABC system (periplasm)
   ATP [cytosol] + H2O [cytosol] + Glycerol 2-phosphate [periplasm] => ADP [cytosol] + Glycerol 2-phosphate [cytosol] + H+ [cytosol] + Phosphate [cytosol]
   Genes: (WP_085422076.1 and WP_085422077.1 and WP_085422078.1 and WP_085422546.1) or (WP_085422076.1 and WP_085422077.1 and WP_085422078.1 and WP_085423245.1) or (WP_085422076.1 and WP_085422077.1 and WP_085422078.1 and WP_085423785.1)

54. Sn-Glycerol 3-phosphate transport via ABC system (periplasm), EC 3.6.3.20
   ATP [cytosol] + H2O [cytosol] + Glycerol 3-phosphate [periplasm] => ADP [cytosol] + Glycerol 3-phosphate [cytosol] + H+ [cytosol] + Phosphate [cytosol]
   Genes: (WP_085422076.1 and WP_085422077.1 and WP_085422078.1 and WP_085422546.1) or (WP_085422076.1 and WP_085422077.1 and WP_085422078.1 and WP_085423245.1) or (WP_085422076.1 and WP_085422077.1 and WP_085422078.1 and WP_085423785.1) or (WP_085422076.1 and WP_085422077.1 and WP_085422078.1 and WP_085423804.1)

55. Glycerol transport via channel (periplasm)
   Glycerol [cytosol] <=> Glycerol [periplasm]
   Genes: none (spontaneous)

56. H2O transport via diffusion (periplasm)
   H2O [periplasm] <=> H2O [cytosol]
   Genes: WP_085421732.1 (can also be spontaneous)

57. Hexanoate transport via proton symport, reversible (periplasm)
   H+ [periplasm] + Hexanoate (n-C6:0) [periplasm] <=> H+ [cytosol] + Hexanoate (n-C6:0) [cytosol]

58. L-histidine transport via ABC system (periplasm), EC 3.6.3.21
   ATP [cytosol] + H2O [cytosol] + L-Histidine [periplasm] => ADP [cytosol] + H+ [cytosol] + L-Histidine [cytosol] + Phosphate [cytosol]
   Genes: (WP_085420824.1 and WP_085421703.1) or (WP_085424206.1 and WP_085424207.1 and WP_085424208.1 and WP_085424209.1) or (WP_085422195.1 and WP_085422197.1 and WP_085422198.1 and WP_085422199.1 and WP_085422200.1)

59. H+/K+ gastric/non-gastric P-ATPase and ABC ATPase (periplasm), EC 3.6.3.12
   ATP [cytosol] + H2O [cytosol] + Potassium [periplasm] => ADP [cytosol] + Potassium [cytosol] + Phosphate [cytosol] + H+ [periplasm]
   Genes: WP_085422408.1 and WP_085422409.1 and WP_085422410.1

60. L-isoleucine transport via ABC system (periplasm)
   ATP [cytosol] + H2O [cytosol] + L-Isoleucine [periplasm] => ADP [cytosol] + H+ [cytosol] + L-Isoleucine [cytosol] + Phosphate [cytosol]
   Genes: (WP_085424206.1 and WP_085424207.1 and WP_085424208.1 and WP_085424209.1) or (WP_085420027.1 and WP_085420029.1 and WP_085420030.1 and WP_085420032.1 and WP_085422197.1) or (WP_085420029.1 and WP_085420030.1 and WP_085420031.1 and WP_085420032.1 and WP_085424989.1) or (WP_085420924.1 and WP_085420925.1 and WP_085420926.1 and WP_085421535.1 and WP_085424027.1)

61. Isethionate transport via ABC system (periplasm)
   ATP [cytosol] + H2O [cytosol] + Isethionic acid [periplasm] => ADP [cytosol] + H+ [cytosol] + Isethionic acid [cytosol] + Phosphate [cytosol]
   Genes: (WP_085421005.1 and WP_085421782.1 and WP_085421783.1) or (WP_085421364.1 and WP_085421782.1 and WP_085421783.1) or (WP_085421782.1 and WP_085421783.1 and WP_085421784.1)

62. KDO(2)-lipid IV A transport via ABC system (periplasm)
   ATP [cytosol] + H2O [cytosol] + KDO(2)-lipid IV(A) [cytosol] => ADP [cytosol] + H+ [cytosol] + Phosphate [cytosol] + KDO(2)-lipid IV(A) [periplasm]
   Genes: WP_085421954.1

63. Lactose transport via proton aniport (periplasm)
   Lactose [cytosol] + H+ [periplasm] => H+ [cytosol] + Lactose [periplasm]
   Genes: WP_085424281.1

64. L-leucine transport via ABC system (periplasm)
   ATP [cytosol] + H2O [cytosol] + L-Leucine [periplasm] => ADP [cytosol] + H+ [cytosol] + L-Leucine [cytosol] + Phosphate [cytosol]
   Genes: (WP_085420029.1 and WP_085420030.1 and WP_085420031.1 and WP_085420032.1) or (WP_085424206.1 and WP_085424207.1 and WP_085424208.1 and WP_085424209.1) or (WP_085420027.1 and WP_085420029.1 and WP_085420030.1 and WP_085420032.1 and WP_085422197.1) or (WP_085420029.1 and WP_085420030.1 and WP_085420031.1 and WP_085420032.1 and WP_085424989.1) or (WP_085420924.1 and WP_085420925.1 and WP_085420926.1 and WP_085421535.1 and WP_085424027.1) or (WP_085422195.1 and WP_085422197.1 and WP_085422198.1 and WP_085422199.1 and WP_085422200.1)

65. D-Malate transport via proton symport (2 H) (periplasm)
   2 H+ [periplasm] + D-Malate [periplasm] => 2 H+ [cytosol] + D-Malate [cytosol]
   Genes: WP_085421012.1 or WP_085423726.1

66. Malate transport via proton symport (2 H) (periplasm)
   2 H+ [periplasm] + L-Malate [periplasm] => 2 H+ [cytosol] + L-Malate [cytosol]
   Genes: WP_085421012.1 or WP_085423726.1

67. Melibiose transport in via antiport (periplasm)
   Melibiose [cytosol] + H+ [periplasm] => H+ [cytosol] + Melibiose [periplasm]
   Genes: WP_085424281.1

68. Methanol reversible transport via diffusion (periplasm)
   Methanol [periplasm] <=> Methanol [cytosol]
   Genes: none (spontaneous)

69. L-methionine transport via ABC system (periplasm)
   ATP [cytosol] + H2O [cytosol] + L-Methionine [periplasm] => ADP [cytosol] + H+ [cytosol] + L-Methionine [cytosol] + Phosphate [cytosol]
   Genes: (WP_085420275.1 and WP_085420276.1) or (WP_085420274.1 and WP_085420275.1 and WP_085420276.1) or (WP_085424206.1 and WP_085424207.1 and WP_085424208.1 and WP_085424209.1)

70. Methanesulfonate transport via ABC system (periplasm)
   ATP [cytosol] + H2O [cytosol] + Methanesulfonate [periplasm] => ADP [cytosol] + H+ [cytosol] + Methanesulfonate [cytosol] + Phosphate [cytosol]
   Genes: (WP_085421005.1 and WP_085421782.1 and WP_085421783.1) or (WP_085421364.1 and WP_085421782.1 and WP_085421783.1) or (WP_085421782.1 and WP_085421783.1 and WP_085421784.1)

71. Nitrate transport via ABC system (periplasm), EC 3.6.3.26
   ATP [cytosol] + H2O [cytosol] + Nitrate [periplasm] => ADP [cytosol] + H+ [cytosol] + Nitrate [cytosol] + Phosphate [cytosol]
   Genes: WP_085420484.1 and WP_085420486.1

72. Nitrate transport in via proton symport (periplasm)
   H+ [periplasm] + Nitrate [periplasm] => H+ [cytosol] + Nitrate [cytosol]
   Genes: WP_085420427.1

73. Oxaloacetate transport via proton symport 2 H  periplasm
   2 H+ [periplasm] + Oxaloacetate [periplasm] => 2 H+ [cytosol] + Oxaloacetate [cytosol]
   Genes: WP_085421012.1 or WP_085423726.1